23S rRNA modification in Flavihumibacter rivuli IMCC34838

Genome GCF_018595685.2 (Bacteroidota); 4 of 12 orthologous groups present.

- RlmH, 23S rRNA pseudoU1915 N3-methylase RlmH (COG1576; EC 2.1.1.177): KJS94_RS04210 (WP_214446069.1, 154 aa)
  pseudouridine(1915) in 23S rRNA + S-adenosyl-L-methionine = N(3)-methylpseudouridine(1915) in 23S rRNA + S-adenosyl-L-homocysteine + H(+)
- RlmK, 23S rRNA G2069 N7-methylase RlmK or C1962 C5-methylase RlmI (COG1092; EC 2.1.1.264): KJS94_RS08710 (WP_214447611.1, 390 aa)
  guanosine(2069) in 23S rRNA + S-adenosyl-L-methionine = N(2)-methylguanosine(2069) in 23S rRNA + S-adenosyl-L-homocysteine + H(+)
- RlmN, 23S rRNA A2503 and tRNA A37 adenine C2-methylase RlmN (COG0820; EC 2.1.1.192): KJS94_RS09210 (WP_214447516.1, 348 aa)
  (1) adenosine(2503) in 23S rRNA + 2 reduced [2Fe-2S]-[ferredoxin] + 2 S-adenosyl-L-methionine = 2-methyladenosine(2503) in 23S rRNA + 5'-deoxyadenosine + L-methionine + 2 oxidized [2Fe-2S]-[ferredoxin] + S-adenosyl-L-homocysteine. (2) adenosine(37) in tRNA + 2 reduced [2Fe-2S]-[ferredoxin] + 2 S-adenosyl-L-methionine = 2-methyladenosine(37) in tRNA + 5'-deoxyadenosine + L-methionine + 2 oxidized [2Fe-2S]-[ferredoxin] + S-adenosyl-L-homocysteine
- RluA, 23S rRNA- or tRNA-specific pseudouridine synthase RluA (COG0564; EC 5.4.99.28;EC 5.4.99.29): KJS94_RS03665 (WP_214449035.1, 355 aa), KJS94_RS09230 (WP_239804353.1, 243 aa)
  uridine(32) in tRNA = pseudouridine(32) in tRNA; uridine(746) in 23S rRNA = pseudouridine(746) in 23S rRNA
Not found in this genome: RlmE (COG0293), RlmF (COG3129), RlmJ (COG2961), RlmL (COG0116), RlmM (COG2933), RlhA (COG0826), MrnC (COG1939), YhaM (COG3481)
